One subsystem of AGORA2 Lachnospira pectinoschiza M83, a genome-scale metabolic model of Lachnospira pectinoschiza M83, version 2.01: 7 reactions and 4 genes.
Reactions are grouped by the subsystem they have in other AGORA2 strains.

1. 5aizc decarboxylase, EC 4.1.1.21
   5-amino-1-(5-phospho-D-ribosyl)imidazole-4-carboxylate + H+ → 5-amino-1-(5-phospho-D-ribosyl)imidazole + CO2  (cytoplasm)
   Genes: (unknown gene and BLQ66_RS02810) or BLQ66_RS02810
   MetaNetX MNXR81638

2. Purine-Nucleoside Phosphorylase (Deoxyadenosine), EC 2.4.2.1
   2-deoxyadenosine + phosphate ⇌ 2-Deoxy-D-ribose 1-phosphate + Adenine  (cytoplasm)
   Genes: BLQ66_RS04480 or BLQ66_RS05340
   Rhea 27745; KEGG R02557; MetaNetX MNXR103344

3. Purine-Nucleoside Phosphorylase (Deoxyguanosine), EC 2.4.2.1, 2.4.2.4
   Deoxyguanosine + phosphate ⇌ 2-Deoxy-D-ribose 1-phosphate + Guanine  (cytoplasm)
   Genes: BLQ66_RS05340 or BLQ66_RS04480
   Rhea 27741; KEGG R01969; MetaNetX MNXR103346

4. Purine-Nucleoside Phosphorylase (Deoxyinosine), EC 2.4.2.1, 2.4.2.4
   Deoxyinosine + phosphate ⇌ 2-Deoxy-D-ribose 1-phosphate + Hypoxanthine  (cytoplasm)
   Genes: BLQ66_RS04480 or BLQ66_RS05340
   Rhea 27753; KEGG R02748; MetaNetX MNXR103348

5. Purine-Nucleoside Phosphorylase (Inosine), EC 2.4.2.1, 2.4.2.15
   Inosine + phosphate ⇌ Hypoxanthine + alpha-D-Ribose 1-phosphate  (cytoplasm)
   Genes: BLQ66_RS05340 or BLQ66_RS04480
   Rhea 27649; KEGG R01863; MetaNetX MNXR103347

6. Purine-Nucleoside Phosphorylase (Guanosine), EC 2.4.2.1, 2.4.2.15
   Guanosine + phosphate ⇌ Guanine + alpha-D-Ribose 1-phosphate  (cytoplasm)
   Genes: BLQ66_RS05340 or BLQ66_RS04480
   Rhea 13236; KEGG R02147; MetaNetX MNXR103345

7. Xanthine phosphoribosyltransferase, reversible, EC 2.4.2.22, 2.4.2.8
   Diphosphate + Xanthosine 5-phosphate ⇌ 5-Phospho-alpha-D-ribose 1-diphosphate + Xanthine  (cytoplasm)
   Genes: BLQ66_RS07930
   MetaNetX MNXR70076

Genes: BLQ66_RS02810, BLQ66_RS04480, BLQ66_RS05340, BLQ66_RS07930

Subsystem: Purine catabolism